# Mannose type O-glycan biosynthesis - Rhodoluna sp. KAS3
KEGG pathway rhok00515
Organism: Rhodoluna sp. KAS3 (Prokaryotes > Bacteria > Actinomycetota > Rhodoluna)
The steps and any description are KEGG's general ones. This genome's genes are matched to them by orthology.
Only part of this genome's gene assignments is listed here.
Class: Metabolism > Glycan biosynthesis and metabolism

Reactions
- Dolichyl phosphate D-mannose + [Protein]-L-serine => (Man)1 (Ser/Thr)1. Dolichyl phosphate D-mannose + [Protein]-L-serine <=> Dolichyl phosphate + G13027 (R07620, EC 2.4.1.109). Catalysed by dolichyl-phosphate-mannose-protein mannosyltransferase: RKAS3_09660.
